CMTM1: predicted functional interactions
Reactome functional interaction network. Organism: Homo sapiens.

CMTM1 has a predicted functional interaction (classifier score) with CMTM2 (0.93), CMTM8 (0.91).